Fatty acid biosynthesis - Streptomyces spectabilis
KEGG pathway sspb00061
Organism: Streptomyces spectabilis (Prokaryotes > Bacteria > Actinomycetota > Streptomyces)
The steps and any description are KEGG's general ones. This genome's genes are matched to them by orthology.
Class: Metabolism > Lipid metabolism

Fatty acid biosynthesis, initiation (module M00082, partly present)
1) Acetyl-CoA <=> Malonyl-CoA. ATP + Acetyl-CoA + HCO3- <=> ADP + Orthophosphate + Malonyl-CoA (R00742, EC 6.4.1.2). Catalysed by acetyl-CoA/propionyl-CoA/long-chain acyl-CoA carboxylase, biotin carboxylase, biotin carboxyl carrier protein: CP982_26445.
2) Malonyl-CoA => Malonyl-[acyl-carrier protein]. Malonyl-CoA + Acyl-carrier protein <=> CoA + Malonyl-[acyl-carrier protein] (R01626, EC 2.3.1.39). Catalysed by [acyl-carrier-protein] S-malonyltransferase: fabD (CP982_00990), CP982_14000, CP982_14250, CP982_35020.
3) From the substrate of step 1: Acetyl-CoA => Acetyl-[acyl-carrier protein]. Reaction R01624. No gene is listed for this step.
4) Acetyl-[acyl-carrier protein] + Malonyl-[acyl-carrier protein] => Acetoacetyl-[acp]. Acetyl-[acyl-carrier protein] + Malonyl-[acyl-carrier protein] <=> Acetoacetyl-[acp] + CO2 + Acyl-carrier protein (R04355, EC 2.3.1.179). Catalysed by 3-oxoacyl-[acyl-carrier-protein] synthase II: CP982_05315, CP982_05320, CP982_05325, fabF (CP982_14015).
- Alternative to steps 3-4: Acetyl-CoA + Malonyl-[acyl-carrier protein] => Acetoacetyl-[acp]. Acetyl-CoA + Malonyl-[acyl-carrier protein] <=> Acetoacetyl-[acp] + CoA + CO2 (R10707, EC 2.3.1.180). Catalysed by 3-oxoacyl-[acyl-carrier-protein] synthase III: CP982_00560, CP982_00975, CP982_01280, CP982_04910, CP982_06940, CP982_14005, CP982_33485.

Further reactions
- Acetoacetyl-[acp] <=> (3R)-3-Hydroxybutanoyl-[acyl-carrier protein]. (3R)-3-Hydroxybutanoyl-[acyl-carrier protein] + NADP+ <=> Acetoacetyl-[acp] + NADPH + H+ (R04533, EC 1.1.1.100). Catalysed by 3-oxoacyl-[acyl-carrier protein] reductase: CP982_03355, CP982_04675, CP982_05340, CP982_06960, CP982_08000, fabG (CP982_10725), CP982_10860, CP982_11165, CP982_22535, CP982_24340, CP982_30075, CP982_30480, CP982_32365, CP982_32715, fabG (CP982_41075).
- But-2-enoyl-[acyl-carrier protein] <=> Butyryl-[acp]. Butyryl-[acp] + NADP+ <=> But-2-enoyl-[acyl-carrier protein] + NADPH + H+ (R04430, EC 1.3.1.104). Catalysed by enoyl-[acyl-carrier protein] reductase III: CP982_05330.
- Butyryl-[acp] + Malonyl-[acyl-carrier protein] => 3-Oxohexanoyl-[acp]. Butyryl-[acp] + Malonyl-[acyl-carrier protein] <=> 3-Oxohexanoyl-[acp] + CO2 + Acyl-carrier protein (R04952, EC 2.3.1.179). Catalysed by 3-oxoacyl-[acyl-carrier-protein] synthase II: CP982_05315, CP982_05320, CP982_05325, fabF.
- 3-Oxohexanoyl-[acp] <=> (3R)-3-Hydroxyhexanoyl-[acyl-carrier protein]. (3R)-3-Hydroxyhexanoyl-[acyl-carrier protein] + NADP+ <=> 3-Oxohexanoyl-[acp] + NADPH + H+ (R04953, EC 1.1.1.100). Catalysed by 3-oxoacyl-[acyl-carrier protein] reductase: CP982_03355, CP982_04675, CP982_05340, CP982_06960, CP982_08000, fabG, CP982_10860, CP982_11165, CP982_22535, CP982_24340, CP982_30075, CP982_30480, CP982_32365, CP982_32715.
- trans-Hex-2-enoyl-[acp] <=> Hexanoyl-[acp]. Hexanoyl-[acp] + NADP+ <=> trans-Hex-2-enoyl-[acp] + NADPH + H+ (R04956, EC 1.3.1.104). Catalysed by enoyl-[acyl-carrier protein] reductase III: CP982_05330.
- Hexanoyl-[acp] + Malonyl-[acyl-carrier protein] => 3-Oxooctanoyl-[acp]. Hexanoyl-[acp] + Malonyl-[acyl-carrier protein] <=> 3-Oxooctanoyl-[acp] + CO2 + Acyl-carrier protein (R04957, EC 2.3.1.179). Catalysed by 3-oxoacyl-[acyl-carrier-protein] synthase II: CP982_05315, CP982_05320, CP982_05325, fabF.
- 3-Oxooctanoyl-[acp] <=> (3R)-3-Hydroxyoctanoyl-[acyl-carrier protein]. (3R)-3-Hydroxyoctanoyl-[acyl-carrier protein] + NADP+ <=> 3-Oxooctanoyl-[acp] + NADPH + H+ (R04536, EC 1.1.1.100). Catalysed by 3-oxoacyl-[acyl-carrier protein] reductase: CP982_03355, CP982_04675, CP982_05340, CP982_06960, CP982_08000, fabG, CP982_10860, CP982_11165, CP982_22535, CP982_24340, CP982_30075, CP982_30480, CP982_32365, CP982_32715.
- trans-Oct-2-enoyl-[acp] <=> Octanoyl-[acp]. Octanoyl-[acp] + NADP+ <=> trans-Oct-2-enoyl-[acp] + NADPH + H+ (R04959, EC 1.3.1.104). Catalysed by enoyl-[acyl-carrier protein] reductase III: CP982_05330.
- Octanoyl-[acp] + Malonyl-[acyl-carrier protein] => 3-Oxodecanoyl-[acp]. Octanoyl-[acp] + Malonyl-[acyl-carrier protein] <=> 3-Oxodecanoyl-[acp] + CO2 + Acyl-carrier protein (R04960, EC 2.3.1.179). Catalysed by 3-oxoacyl-[acyl-carrier-protein] synthase II: CP982_05315, CP982_05320, CP982_05325, fabF.
- 3-Oxodecanoyl-[acp] <=> (3R)-3-Hydroxydecanoyl-[acyl-carrier protein]. (3R)-3-Hydroxydecanoyl-[acyl-carrier protein] + NADP+ <=> 3-Oxodecanoyl-[acp] + NADPH (R04534, EC 1.1.1.100). Catalysed by 3-oxoacyl-[acyl-carrier protein] reductase: CP982_03355, CP982_04675, CP982_05340, CP982_06960, CP982_08000, fabG, CP982_10860, CP982_11165, CP982_22535, CP982_24340, CP982_30075, CP982_30480, CP982_32365, CP982_32715.
- trans-Dec-2-enoyl-[acp] <=> Decanoyl-[acp]. Decanoyl-[acp] + NADP+ <=> trans-Dec-2-enoyl-[acp] + NADPH + H+ (R04962, EC 1.3.1.104). Catalysed by enoyl-[acyl-carrier protein] reductase III: CP982_05330.
- Decanoyl-[acp] + Malonyl-[acyl-carrier protein] => 3-Oxododecanoyl-[acp]. Decanoyl-[acp] + Malonyl-[acyl-carrier protein] <=> 3-Oxododecanoyl-[acp] + CO2 + Acyl-carrier protein (R04963, EC 2.3.1.179). Catalysed by 3-oxoacyl-[acyl-carrier-protein] synthase II: CP982_05315, CP982_05320, CP982_05325, fabF.
- 3-Oxododecanoyl-[acp] <=> (3R)-3-Hydroxydodecanoyl-[acyl-carrier protein]. (3R)-3-Hydroxydodecanoyl-[acyl-carrier protein] + NADP+ <=> 3-Oxododecanoyl-[acp] + NADPH + H+ (R04964, EC 1.1.1.100). Catalysed by 3-oxoacyl-[acyl-carrier protein] reductase: CP982_03355, CP982_04675, CP982_05340, CP982_06960, CP982_08000, fabG, CP982_10860, CP982_11165, CP982_22535, CP982_24340, CP982_30075, CP982_30480, CP982_32365, CP982_32715.
- trans-Dodec-2-enoyl-[acp] <=> Dodecanoyl-[acyl-carrier protein]. Dodecanoyl-[acyl-carrier protein] + NADP+ <=> trans-Dodec-2-enoyl-[acp] + NADPH + H+ (R04725, EC 1.3.1.104). Catalysed by enoyl-[acyl-carrier protein] reductase III: CP982_05330.
- Dodecanoyl-[acyl-carrier protein] + Malonyl-[acyl-carrier protein] => 3-Oxotetradecanoyl-[acp]. Dodecanoyl-[acyl-carrier protein] + Malonyl-[acyl-carrier protein] <=> 3-Oxotetradecanoyl-[acp] + CO2 + Acyl-carrier protein (R04726, EC 2.3.1.179). Catalysed by 3-oxoacyl-[acyl-carrier-protein] synthase II: CP982_05315, CP982_05320, CP982_05325, fabF.
- 3-Oxotetradecanoyl-[acp] <=> (3R)-3-Hydroxytetradecanoyl-[acyl-carrier protein]. (3R)-3-Hydroxytetradecanoyl-[acyl-carrier protein] + NADP+ <=> 3-Oxotetradecanoyl-[acp] + NADPH + H+ (R04566, EC 1.1.1.100). Catalysed by 3-oxoacyl-[acyl-carrier protein] reductase: CP982_03355, CP982_04675, CP982_05340, CP982_06960, CP982_08000, fabG, CP982_10860, CP982_11165, CP982_22535, CP982_24340, CP982_30075, CP982_30480, CP982_32365, CP982_32715.
- trans-Tetradec-2-enoyl-[acp] <=> Tetradecanoyl-[acp]. Tetradecanoyl-[acp] + NADP+ <=> trans-Tetradec-2-enoyl-[acp] + NADPH + H+ (R04967, EC 1.3.1.104). Catalysed by enoyl-[acyl-carrier protein] reductase III: CP982_05330.
- Tetradecanoyl-[acp] + Malonyl-[acyl-carrier protein] => 3-Oxohexadecanoyl-[acp]. Tetradecanoyl-[acp] + Malonyl-[acyl-carrier protein] <=> 3-Oxohexadecanoyl-[acp] + CO2 + Acyl-carrier protein (R04968, EC 2.3.1.179). Catalysed by 3-oxoacyl-[acyl-carrier-protein] synthase II: CP982_05315, CP982_05320, CP982_05325, fabF.
- 3-Oxohexadecanoyl-[acp] <=> (3R)-3-Hydroxypalmitoyl-[acyl-carrier protein]. (3R)-3-Hydroxypalmitoyl-[acyl-carrier protein] + NADP+ <=> 3-Oxohexadecanoyl-[acp] + NADPH + H+ (R04543, EC 1.1.1.100). Catalysed by 3-oxoacyl-[acyl-carrier protein] reductase: CP982_03355, CP982_04675, CP982_05340, CP982_06960, CP982_08000, fabG, CP982_10860, CP982_11165, CP982_22535, CP982_24340, CP982_30075, CP982_30480, CP982_32365, CP982_32715.
- trans-Hexadec-2-enoyl-[acp] <=> Hexadecanoyl-[acp]. Hexadecanoyl-[acp] + NADP+ <=> trans-Hexadec-2-enoyl-[acp] + NADPH + H+ (R04970, EC 1.3.1.104). Catalysed by enoyl-[acyl-carrier protein] reductase III: CP982_05330.
- Hexadecanoic acid => Palmitoyl-CoA. ATP + Hexadecanoic acid + CoA <=> AMP + Palmitoyl-CoA + Diphosphate (R01280, EC 6.2.1.3). Catalysed by long-chain-fatty-acid---CoA ligase: CP982_12490, CP982_15470, CP982_16250, CP982_23400, CP982_24475, CP982_33420, CP982_35015, CP982_38865.
- Acyl-[acyl-carrier protein] + Malonyl-[acyl-carrier protein] => 3-Oxoacyl-[acyl-carrier protein]. Acyl-[acyl-carrier protein] + Malonyl-[acyl-carrier protein] <=> 3-Oxoacyl-[acyl-carrier protein] + CO2 + Acyl-carrier protein (R02768, EC 2.3.1.179). Catalysed by 3-oxoacyl-[acyl-carrier-protein] synthase II: CP982_05315, CP982_05320, CP982_05325, fabF.
- 3-Oxoacyl-[acyl-carrier protein] <=> (3R)-3-Hydroxyacyl-[acyl-carrier protein]. (3R)-3-Hydroxyacyl-[acyl-carrier protein] + NADP+ <=> 3-Oxoacyl-[acyl-carrier protein] + NADPH + H+ (R02767, EC 1.1.1.100). Catalysed by 3-oxoacyl-[acyl-carrier protein] reductase: CP982_03355, CP982_04675, CP982_05340, CP982_06960, CP982_08000, fabG, CP982_10860, CP982_11165, CP982_22535, CP982_24340, CP982_30075, CP982_30480, CP982_32365, CP982_32715.
- trans-2,3-Dehydroacyl-[acyl-carrier protein] <=> Acyl-[acyl-carrier protein]. Acyl-[acyl-carrier protein] + NADP+ <=> trans-2,3-Dehydroacyl-[acyl-carrier protein] + NADPH + H+ (R01404, EC 1.3.1.104). Catalysed by enoyl-[acyl-carrier protein] reductase III: CP982_05330.
- Hexadecanoyl-[acp] + Malonyl-[acyl-carrier protein] => 3-Oxostearoyl-[acp]. Hexadecanoyl-[acp] + Malonyl-[acyl-carrier protein] <=> 3-Oxostearoyl-[acp] + Acyl-carrier protein + CO2 (R07762, EC 2.3.1.179). Catalysed by 3-oxoacyl-[acyl-carrier-protein] synthase II: CP982_05315, CP982_05320, CP982_05325, fabF.
- 3-Oxostearoyl-[acp] <=> (3R)-3-Hydroxyoctadecanoyl-[acyl-carrier protein]. 3-Oxostearoyl-[acp] + NADPH + H+ <=> (3R)-3-Hydroxyoctadecanoyl-[acyl-carrier protein] + NADP+ (R07763, EC 1.1.1.100). Catalysed by 3-oxoacyl-[acyl-carrier protein] reductase: CP982_03355, CP982_04675, CP982_05340, CP982_06960, CP982_08000, fabG, CP982_10860, CP982_11165, CP982_22535, CP982_24340, CP982_30075, CP982_30480, CP982_32365, CP982_32715.
- Octadecanoyl-[acyl-carrier protein] => Oleoyl-[acyl-carrier protein]. Octadecanoyl-[acyl-carrier protein] + 2 Reduced ferredoxin + Oxygen + 2 H+ <=> Oleoyl-[acyl-carrier protein] + 2 Oxidized ferredoxin + 2 H2O (R03370, EC 1.14.19.2). Catalysed by acyl-[acyl-carrier protein] desaturase: CP982_33930.
- Hexadecanoyl-[acp] => Hexadecenoyl-[acyl-carrier protein]. Hexadecanoyl-[acp] + 2 Reduced ferredoxin + Oxygen + 2 H+ <=> Hexadecenoyl-[acyl-carrier protein] + 2 Oxidized ferredoxin + 2 H2O (R08161, EC 1.14.19.2). Catalysed by acyl-[acyl-carrier protein] desaturase: CP982_33930.
- Long-chain fatty acid => Long-chain acyl-CoA. ATP + Long-chain fatty acid + CoA <=> AMP + Diphosphate + Long-chain acyl-CoA (R00390, EC 6.2.1.3). Catalysed by long-chain-fatty-acid---CoA ligase: CP982_12490, CP982_15470, CP982_16250, CP982_23400, CP982_24475, CP982_33420, CP982_35015, CP982_38865.

Other genes on the map
- CP982_00970: acyl carrier protein [K02078]
- CP982_05300: acyl carrier protein [K02078]
- CP982_05335: acyl carrier protein [K02078]
- CP982_06935: hypothetical protein [K02078]
- CP982_14010: acyl carrier protein [K02078]
- CP982_33780: SDR family oxidoreductase [K28220; EC 1.1.-.-]

Modules complete in this genome
- beta-Oxidation, acyl-CoA synthesis (M00086)
